Organism: Oribacterium parvum ACB1. Proteins placed by automatic annotation (unreviewed entries).

Sub-pathway: FMN from riboflavin (ATP route)
Step 1 of 1: riboflavin kinase (EC 2.7.1.26); FAD synthase (EC 2.7.7.2). Genes: truB (HMPREF9625_00854, G9WNC1)
  riboflavin + ATP = FMN + ADP + H(+) [RHEA:14357]
  FMN + ATP + H(+) = FAD + diphosphate [RHEA:17237]

Pathway: FMN biosynthesis (cofactor biosynthesis) in Oribacterium parvum ACB1.
